Organism: Citrus clementina
Source: MapMan bin assignment (PLAZA 5.0)

Genes assigned to this bin (1):
- LOC18052746 (V-type proton ATPase subunit C)

MapMan bin: Solute transport > primary active transport > V-type ATPase complex > peripheral V1 subcomplex > subunit C
Identifier: 24.1.1.2.3
Parent bin: Solute transport > primary active transport > V-type ATPase complex > peripheral V1 subcomplex
